N-glycan metabolism in Ovis aries
Subsystem of 9940 (GEMsforTrophicLevels), a genome-scale metabolic model of Ovis aries. It holds 95 reactions and 76 genes.

- dolichyl-diphosphate + H2O => dolichyl-phosphate + H+ + Pi in the cytosol. Dolichyl-Diphosphate Phosphohydrolase (EC 3.6.1.43), encoded by DOLPP1.
- dolichyl-phosphate + UDP-N-acetylglucosamine => N-acetyl-D-glucosaminyldiphosphodolichol + UMP in the cytosol. HMR_7264 (EC 2.7.8.15), encoded by DPAGT1.
- N-acetyl-D-glucosaminyldiphosphodolichol + UDP-N-acetylglucosamine => H+ + N,N-chitobiosyldiphosphodolichol + UDP in the cytosol. HMR_7265 (EC 2.4.1.141), encoded by ALG14 or ALG13.
- GDP-mannose + N,N-chitobiosyldiphosphodolichol => beta-D-mannosyldiacetylchitobiosyldiphosphodolichol + GDP + H+ in the cytosol. HMR_7266 (EC 2.4.1.142), encoded by ENSOARG00020008901.
- beta-D-mannosyldiacetylchitobiosyldiphosphodolichol + GDP-mannose => alpha-D-mannosyl-beta-D-mannosyl-diacetylchitobiosyldiphosphodolichol + GDP + H+ in the cytosol. HMR_7267 (EC 2.4.1.132), encoded by ALG2.
- alpha-D-mannosyl-beta-D-mannosyl-diacetylchitobiosyldiphosphodolichol + GDP-mannose => G00005 + GDP + H+ in the cytosol. HMR_7268 (EC 2.4.1.257), encoded by ALG2.
- G00005 + GDP-mannose => G10526 + GDP + H+ in the cytosol. HMR_7269 (EC 2.4.1.131), encoded by ALG11.
- G10526 + GDP-mannose => G00006 + GDP + H+ in the cytosol. HMR_7270 (EC 2.4.1.131), encoded by ALG11.
- dolichyl-phosphate + GDP-mannose => dolichyl-phosphate-D-mannose + GDP in the cytosol. HMR_7271 (EC 2.4.1.83), encoded by (DPM3 and DPM1 and DPM2) or ALG12.
- dolichyl-phosphate + UDP-glucose => UDP + dolichyl-D-glucosyl-phosphate in the cytosol. UDPglucose:Dolichyl-Phosphate Beta-D-Glucosyltransferase (Liver) (EC 2.4.1.117), encoded by ALG5. PMID 8280060.
- dolichyl-D-glucosyl-phosphate [cytosol] => dolichyl-D-glucosyl-phosphate [endoplasmic reticulum]. Dolichyl Beta-D-Glucosyl Phosphate Flippase (Liver), no gene assigned. PMID 12137737.
- dolichyl-D-glucosyl-phosphate + G00007 => dolichyl-phosphate + G10598 + H+ in the endoplasmic reticulum. HMR_7279 (EC 2.4.1.267), encoded by ALG6.
- dolichyl-phosphate + H2O => dolichol + Pi in the endoplasmic reticulum. HMR_7261 (EC 2.4.1.256), encoded by ENSOARG00020000882.
- dolichol [endoplasmic reticulum] <=> dolichol [cytosol]. Dolichol Diffusion, Human (Uterus) (EC 3.6.1.43), no gene assigned.
- CTP + dolichol => CDP + dolichyl-phosphate + H+ in the cytosol. HMR_7263 (EC 2.7.1.108), encoded by DOLK.
- dolichyl-phosphate + UDP-glucose => dolichyl-D-glucosyl-phosphate + UDP in the endoplasmic reticulum. UDPglucose:Dolichyl-Phosphate Beta-D-Glucosyltransferase (EC 2.4.1.117), encoded by ALG5.
- dolichyl-D-glucosyl-phosphate + G10598 => dolichyl-phosphate + G10599 + H+ in the endoplasmic reticulum. HMR_7280 (EC 2.4.1.265), encoded by ALG8.
- dolichyl-D-glucosyl-phosphate + G10599 => (Glc)3 (GlcNAc)2 (Man)9 (PP-Dol)1 + dolichyl-phosphate + H+ in the endoplasmic reticulum. HMR_7281 (EC 2.4.1.256), encoded by ENSOARG00020000882 or ALG8.
- (Glc)3 (GlcNAc)2 (Man)9 (PP-Dol)1 + [protein]-L-asparagine => (alpha-D-Glucosyl)3-(alpha-D-mannosyl)8-beta-D-mannosyl-diacetylchitobiosyl-L-asparagine (protein) + dolichyl-diphosphate + H+ in the endoplasmic reticulum. HMR_7285 (EC 2.4.99.18), encoded by ((ENSOARG00020000989 or RPN1) and RPN2 and DAD1 and STT3A and DDOST) or ((ENSOARG00020000989 or RPN1) and RPN2 and DAD1 and TUSC3 and DDOST and STT3B).
- (alpha-D-Glucosyl)3-(alpha-D-mannosyl)8-beta-D-mannosyl-diacetylchitobiosyl-L-asparagine (protein) + H2O => (alpha-D-Glucosyl)2-(alpha-D-mannosyl)8-beta-D-mannosyl-diacetylchitobiosyl-L-asparagine (protein) + glucose in the endoplasmic reticulum. HMR_7286 (EC 3.2.1.106), encoded by MOGS.
- (alpha-D-Glucosyl)2-(alpha-D-mannosyl)8-beta-D-mannosyl-diacetylchitobiosyl-L-asparagine (protein) + H2O => (alpha-D-Glucosyl)-(alpha-D-mannosyl)8-beta-D-mannosyl-diacetylchitobiosyl-L-asparagine (protein) + glucose in the endoplasmic reticulum. HMR_7287 (EC 3.2.1.84), encoded by GANAB.
- (alpha-D-Glucosyl)-(alpha-D-mannosyl)8-beta-D-mannosyl-diacetylchitobiosyl-L-asparagine (protein) + H2O => glucosyl-(alpha-D-mannosyl)7-beta-D-mannosyl-diacetylchitobiosyl-L-asparagine, isoform C (protein) + mannose in the endoplasmic reticulum. HMR_7288, no gene assigned.
- glucosyl-(alpha-D-mannosyl)7-beta-D-mannosyl-diacetylchitobiosyl-L-asparagine, isoform C (protein) + H2O => glucosyl-(alpha-D-mannosyl)6-beta-D-mannosyl-diacetylchitobiosyl-L-asparagine (protein) + mannose in the endoplasmic reticulum. HMR_7291 (EC 3.2.1.113), encoded by MAN1A2 or MAN1C1 or MAN1A1 or LOC105605821 or MAN1B1.
- (alpha-D-Glucosyl)-(alpha-D-mannosyl)8-beta-D-mannosyl-diacetylchitobiosyl-L-asparagine (protein) + H2O => glucosyl-(alpha-D-mannosyl)7-beta-D-mannosyl-diacetylchitobiosyl-L-asparagine, isoform B (protein) + mannose in the endoplasmic reticulum. HMR_7289 (EC 3.2.1.113), encoded by MAN1A2 or MAN1C1 or MAN1A1 or LOC105605821 or MAN1B1.
- glucosyl-(alpha-D-mannosyl)7-beta-D-mannosyl-diacetylchitobiosyl-L-asparagine, isoform B (protein) + H2O => glucosyl-(alpha-D-mannosyl)6-beta-D-mannosyl-diacetylchitobiosyl-L-asparagine (protein) + mannose in the endoplasmic reticulum. HMR_7292, no gene assigned.
- (alpha-D-Glucosyl)-(alpha-D-mannosyl)8-beta-D-mannosyl-diacetylchitobiosyl-L-asparagine (protein) + H2O => (alpha-D-mannosyl)8-beta-D-mannosyl-diacetylchitobiosyl-L-asparagine (protein) + glucose in the endoplasmic reticulum. HMR_7290, no gene assigned.
- (alpha-D-mannosyl)8-beta-D-mannosyl-diacetylchitobiosyl-L-asparagine (protein) + H2O => (alpha-D-mannosyl)7-beta-D-mannosyl-diacetylchitobiosyl-L-asparagine, isoform B (protein) + mannose in the endoplasmic reticulum. HMR_7293 (EC 3.2.1.113), encoded by MAN1A2 or MAN1C1 or MAN1A1 or LOC105605821 or MAN1B1.
- dolichyl-diphosphate + H2O => dolichyl-phosphate + H+ + Pi in the endoplasmic reticulum. HMR_8691, encoded by DOLPP1.
- dolichyl-D-glucosyl-phosphate + H2O => dolichyl-phosphate + glucose + H+ in the endoplasmic reticulum. HMR_8692, no gene assigned.
- dolichyl-phosphate-D-mannose + G00006 => dolichyl-phosphate + G10595 + H+ in the endoplasmic reticulum. HMR_7274 (EC 2.4.1.258), encoded by ALG3.
- dolichyl-phosphate-D-mannose + G10595 => dolichyl-phosphate + G10596 + H+ in the endoplasmic reticulum. HMR_7275 (EC 2.4.1.259), encoded by (DPM3 and DPM1 and DPM2) or ALG9.
- dolichyl-phosphate-D-mannose + G10596 => dolichyl-phosphate + G10597 + H+ in the endoplasmic reticulum. HMR_7276 (EC 2.4.1.260), encoded by ALG3 or ALG12.
- dolichyl-phosphate-D-mannose + G10597 => dolichyl-phosphate + G00007 + H+ in the endoplasmic reticulum. HMR_7277 (EC 2.4.1.261), encoded by ALG9.
- (alpha-D-Glucosyl)3-(alpha-D-mannosyl)8-beta-D-mannosyl-diacetylchitobiosyl-L-asparagine (protein) + 4 H2O => (alpha-D-mannosyl)7-beta-D-mannosyl-diacetylchitobiosyl-L-asparagine, isoform A (protein) + 3 glucose + mannose in the Golgi apparatus. HMR_7301, no gene assigned.
- (alpha-D-mannosyl)7-beta-D-mannosyl-diacetylchitobiosyl-L-asparagine, isoform A (protein) + H2O => (alpha-D-mannosyl)6-beta-D-mannosyl-diacetylchitobiosyl-L-asparagine (protein) (A) + mannose in the Golgi apparatus. HMR_7310 (EC 3.2.1.113), encoded by MAN1A2 or MAN1C1 or MAN1A1 or LOC105605821 or MAN1B1.
- (alpha-D-mannosyl)6-beta-D-mannosyl-diacetylchitobiosyl-L-asparagine (protein) (A) + H2O => (alpha-D-mannosyl)5-beta-D-mannosyl-diacetylchitobiosyl-L-asparagine (protein) (C) + mannose in the Golgi apparatus. HMR_7315 (EC 3.2.1.113), encoded by MAN1A2 or MAN1C1 or MAN1A1 or LOC105605821 or MAN1B1.
- (alpha-D-mannosyl)5-beta-D-mannosyl-diacetylchitobiosyl-L-asparagine (protein) (C) + H2O => (alpha-D-mannosyl)4-beta-D-mannosyl-diacetylchitobiosyl-L-asparagine (protein) + mannose in the Golgi apparatus. HMR_7320 (EC 3.2.1.113), encoded by MAN1A2 or MAN1C1 or MAN1A1 or LOC105605821 or MAN1B1.
- (alpha-D-mannosyl)4-beta-D-mannosyl-diacetylchitobiosyl-L-asparagine (protein) + UDP-N-acetylglucosamine => H+ + nm4masn + UDP in the Golgi apparatus. HMR_7323 (EC 2.4.1.101), encoded by MGAT1.
- 2 H2O + nm4masn => 2 mannose + nm2masn in the Golgi apparatus. HMR_7324 (EC 3.2.1.114), encoded by MAN2A2 or MAN2A1.
- nm2masn + UDP-N-acetylglucosamine => H+ + n2m2masn + UDP in the Golgi apparatus. HMR_7325 (EC 2.4.1.143), encoded by MGAT2.
- n2m2masn + UDP-N-acetylglucosamine => H+ + n2m2nmasn + UDP in the Golgi apparatus. HMR_7326 (EC 2.4.1.144), encoded by MGAT3.
- n2m2masn + UDP-N-acetylglucosamine => G00020 + H+ + UDP in the Golgi apparatus. HMR_7327 (EC 2.4.1.145), encoded by MGAT4C or MGAT4A or MGAT4B.
- G00020 + UDP-N-acetylglucosamine => G00021 + H+ + UDP in the Golgi apparatus. HMR 7328 (EC 2.4.1.155), encoded by MGAT5.
- G00021 + UDP-N-acetylglucosamine => G00022 + H+ + UDP in the Golgi apparatus. Alpha-1, 6-Mannosyl-Glycoprotein 4-Beta-N-Acetylglucosaminyltransferase (EC 2.4.1.201), encoded by MGAT4C. PMID 10570912.
- GDP-L-fucose + n2m2masn => fn2m2masn + GDP + H+ in the Golgi apparatus. HMR_7332 (EC 2.4.1.68), encoded by FUT8.
- fn2m2masn + 2 UDP-galactose => 2 H+ + l2fn2m2masn + 2 UDP in the Golgi apparatus. HMR_7333 (EC 2.4.1.38), encoded by B4GALT3 or B4GALT2 or B4GALT5 or B4GALT1.
- 2 CMP-N-acetylneuraminate + l2fn2m2masn => 2 CMP + 2 H+ + PA6 in the Golgi apparatus. HMR_7334 (EC 2.4.99.1), encoded by ST6GAL1 or ST6GAL2.
- n2m2masn + UDP-N-acetylglucosamine => H+ + n3m2masn + UDP in the Golgi apparatus. HMR_8693 (EC 2.4.1.145), encoded by MGAT4C or MGAT4A or MGAT4B.
- n3m2masn + UDP-N-acetylglucosamine => H+ + n4m2masn + UDP in the Golgi apparatus. HMR_8694 (EC 2.4.1.155), encoded by MGAT5.
- n4m2masn + UDP-N-acetylglucosamine => H+ + n5m2masn + UDP in the Golgi apparatus. HMR_8695, no gene assigned.
- (alpha-D-mannosyl)7-beta-D-mannosyl-diacetylchitobiosyl-L-asparagine, isoform A (protein) + H2O => (alpha-D-mannosyl)6-beta-D-mannosyl-diacetylchitobiosyl-L-asparagine (protein) (C) + mannose in the Golgi apparatus. HMR_7313 (EC 3.2.1.113), encoded by MAN1A2 or MAN1C1 or MAN1A1 or LOC105605821 or MAN1B1.
- (alpha-D-mannosyl)6-beta-D-mannosyl-diacetylchitobiosyl-L-asparagine (protein) (C) + H2O => (alpha-D-mannosyl)5-beta-D-mannosyl-diacetylchitobiosyl-L-asparagine (protein) (C) + mannose in the Golgi apparatus. HMR_7319 (EC 3.2.1.113), encoded by MAN1A2 or MAN1C1 or MAN1A1 or LOC105605821 or MAN1B1.
- (alpha-D-Glucosyl)2-(alpha-D-mannosyl)8-beta-D-mannosyl-diacetylchitobiosyl-L-asparagine (protein) + 3 H2O => (alpha-D-mannosyl)7-beta-D-mannosyl-diacetylchitobiosyl-L-asparagine, isoform A (protein) + 2 glucose + mannose in the Golgi apparatus. HMR_7302, no gene assigned.
- (alpha-D-Glucosyl)-(alpha-D-mannosyl)8-beta-D-mannosyl-diacetylchitobiosyl-L-asparagine (protein) + 2 H2O => (alpha-D-mannosyl)7-beta-D-mannosyl-diacetylchitobiosyl-L-asparagine, isoform A (protein) + glucose + mannose in the Golgi apparatus. HMR_7303, no gene assigned.
- glucosyl-(alpha-D-mannosyl)7-beta-D-mannosyl-diacetylchitobiosyl-L-asparagine, isoform C (protein) + 2 H2O => (alpha-D-mannosyl)6-beta-D-mannosyl-diacetylchitobiosyl-L-asparagine (protein) (C) + glucose + mannose in the Golgi apparatus. HMR_7304, no gene assigned.
- glucosyl-(alpha-D-mannosyl)7-beta-D-mannosyl-diacetylchitobiosyl-L-asparagine, isoform B (protein) + 2 H2O => (alpha-D-mannosyl)6-beta-D-mannosyl-diacetylchitobiosyl-L-asparagine (protein) (B2) + glucose + mannose in the Golgi apparatus. HMR_7305, no gene assigned.
- (alpha-D-mannosyl)6-beta-D-mannosyl-diacetylchitobiosyl-L-asparagine (protein) (B2) + H2O => (alpha-D-mannosyl)5-beta-D-mannosyl-diacetylchitobiosyl-L-asparagine (protein) (B1) + mannose in the Golgi apparatus. HMR_7317 (EC 3.2.1.113), encoded by MAN1A2 or MAN1C1 or MAN1A1 or LOC105605821 or MAN1B1.
- (alpha-D-mannosyl)5-beta-D-mannosyl-diacetylchitobiosyl-L-asparagine (protein) (B1) + H2O => (alpha-D-mannosyl)4-beta-D-mannosyl-diacetylchitobiosyl-L-asparagine (protein) + mannose in the Golgi apparatus. HMR_7321 (EC 3.2.1.113), encoded by MAN1A2 or MAN1C1 or MAN1A1 or LOC105605821 or MAN1B1.
- (alpha-D-mannosyl)6-beta-D-mannosyl-diacetylchitobiosyl-L-asparagine (protein) (B2) + H2O => (alpha-D-mannosyl)5-beta-D-mannosyl-diacetylchitobiosyl-L-asparagine (protein) (B2) + mannose in the Golgi apparatus. HMR_7318 (EC 3.2.1.113), encoded by MAN1A2 or MAN1C1 or MAN1A1 or LOC105605821 or MAN1B1.
- (alpha-D-mannosyl)5-beta-D-mannosyl-diacetylchitobiosyl-L-asparagine (protein) (B2) + H2O => (alpha-D-mannosyl)4-beta-D-mannosyl-diacetylchitobiosyl-L-asparagine (protein) + mannose in the Golgi apparatus. HMR_7322 (EC 3.2.1.113), encoded by MAN1A2 or MAN1C1 or MAN1A1 or LOC105605821 or MAN1B1.
- glucosyl-(alpha-D-mannosyl)6-beta-D-mannosyl-diacetylchitobiosyl-L-asparagine (protein) + 2 H2O => (alpha-D-mannosyl)5-beta-D-mannosyl-diacetylchitobiosyl-L-asparagine (protein) (B1) + glucose + mannose in the Golgi apparatus. HMR_7306, no gene assigned.
- (alpha-D-mannosyl)8-beta-D-mannosyl-diacetylchitobiosyl-L-asparagine (protein) + H2O => (alpha-D-mannosyl)7-beta-D-mannosyl-diacetylchitobiosyl-L-asparagine, isoform A (protein) + mannose in the Golgi apparatus. HMR_7308 (EC 3.2.1.113), encoded by MAN1A2 or MAN1C1 or MAN1A1 or LOC105605821 or MAN1B1.
- (alpha-D-mannosyl)8-beta-D-mannosyl-diacetylchitobiosyl-L-asparagine (protein) + H2O => (alpha-D-mannosyl)7-beta-D-mannosyl-diacetylchitobiosyl-L-asparagine, isoform C (protein) + mannose in the Golgi apparatus. HMR_7309 (EC 3.2.1.113), encoded by MAN1A2 or MAN1C1 or MAN1A1 or LOC105605821 or MAN1B1.
- (alpha-D-mannosyl)7-beta-D-mannosyl-diacetylchitobiosyl-L-asparagine, isoform C (protein) + H2O => (alpha-D-mannosyl)6-beta-D-mannosyl-diacetylchitobiosyl-L-asparagine (protein) (C) + mannose in the Golgi apparatus. HMR_7314 (EC 3.2.1.113), encoded by MAN1A2 or MAN1C1 or MAN1A1 or LOC105605821 or MAN1B1.
- (alpha-D-mannosyl)7-beta-D-mannosyl-diacetylchitobiosyl-L-asparagine, isoform B (protein) + H2O => (alpha-D-mannosyl)6-beta-D-mannosyl-diacetylchitobiosyl-L-asparagine (protein) (B1) + mannose in the Golgi apparatus. HMR_7311 (EC 3.2.1.113), encoded by MAN1A2 or MAN1C1 or MAN1A1 or LOC105605821 or MAN1B1.
- (alpha-D-mannosyl)6-beta-D-mannosyl-diacetylchitobiosyl-L-asparagine (protein) (B1) + H2O => (alpha-D-mannosyl)5-beta-D-mannosyl-diacetylchitobiosyl-L-asparagine (protein) (B1) + mannose in the Golgi apparatus. HMR_7316 (EC 3.2.1.113), encoded by MAN1A2 or MAN1C1 or MAN1A1 or LOC105605821 or MAN1B1.
- (alpha-D-mannosyl)7-beta-D-mannosyl-diacetylchitobiosyl-L-asparagine, isoform B (protein) + H2O => (alpha-D-mannosyl)6-beta-D-mannosyl-diacetylchitobiosyl-L-asparagine (protein) (B2) + mannose in the Golgi apparatus. HMR_7312 (EC 3.2.1.113), encoded by MAN1A2 or MAN1C1 or MAN1A1 or LOC105605821 or MAN1B1.
- H2O + PA6 => 6-deoxy-L-galactose + de-Fuc form of PA6 in the extracellular. HMR_7580 (EC 3.2.1.51), encoded by FUCA2 or FUCA1.
- H2O + PA6 => 6-deoxy-L-galactose + de-Fuc form of PA6 in the lysosome. HMR_7582 (EC 3.2.1.51), encoded by FUCA2 or FUCA1.
- de-Fuc form of PA6 + H2O => [protein]-L-asparagine + de-Fuc form of PA6 (wo peptide linkage) in the lysosome. HMR_7574 (EC 3.5.1.26), encoded by AGA.
- de-Fuc form of PA6 (wo peptide linkage) + H2O => de-Fuc, GlcNAc removed PA6 (wo peptide linkage) + N-acetylglucosamine in the lysosome. HMR_7575 (EC 3.2.1.96), encoded by ENGASE.
- de-Fuc, GlcNAc removed PA6 (wo peptide linkage) + 2 H2O => l2n2m2mn + 2 N-acetylneuraminate in the lysosome. HMR_7576 (EC 3.4.16.5, 3.2.1.18, 3.2.1.23), encoded by NEU4 or ENSOARG00020004457 or ENSOARG00020008004 or NEU2 or NEU1 or CTSA or ENSOARG00020024808.
- 2 H2O + l2n2m2mn => 2 galactose + n2m2mn in the lysosome. HMR_7577 (EC 3.1.6.4, 3.2.1.18, 3.2.1.23, 3.4.16.5), encoded by NEU1 and GALNS and CTSA and ENSOARG00020024808.
- 2 H2O + n2m2mn => (alpha-D-mannosyl)2-beta-D-mannosyl-N-acetylglucosamine + 2 N-acetylglucosamine in the lysosome. HMR_7578 (EC 3.2.1.52), encoded by HEXA or ENSOARG00020021358 or HEXD.
- (alpha-D-mannosyl)2-beta-D-mannosyl-N-acetylglucosamine + 2 H2O => beta-1,4-mannose-N-acetylglucosamine + 2 mannose in the lysosome. HMR_7428 (EC 3.2.1.24), encoded by ENSOARG00020006164 or ENSOARG00020007096 or ENSOARG00020008117 or ENSOARG00020009021 or MAN2B1 or MAN2C1 or ENSOARG00020022892 or ENSOARG00020022932.
- beta-1,4-mannose-N-acetylglucosamine + H2O => mannose + N-acetylglucosamine in the lysosome. HMR_7429 (EC 3.2.1.25), encoded by MANBA.
- H2O + n2m2nmasn => [protein]-L-asparagine + n2m2nm in the lysosome. HMR_7585 (EC 3.5.1.26), encoded by AGA.
- H2O + n2m2nm => n2m2nmn + N-acetylglucosamine in the lysosome. HMR_7586, encoded by ENGASE.
- 3 H2O + n2m2nmn => (alpha-D-mannosyl)2-beta-D-mannosyl-N-acetylglucosamine + 3 N-acetylglucosamine in the lysosome. HMR_7587 (EC 3.2.1.52), encoded by HEXA or ENSOARG00020021358 or HEXD.
- 2 H2O + (alpha-D-mannosyl)2-beta-D-mannosyl-N-acetylglucosamine => 2 mannose + beta-1,4-mannose-N-acetylglucosamine in the cytosol. Alpha-Mannosidase (EC 3.2.1.24), encoded by MAN2C1.
- H2O + de-Fuc form of PA6 (wo peptide linkage) => N-acetylglucosamine + de-Fuc, GlcNAc removed PA6 (wo peptide linkage) in the cytosol. Endo-Beta-N-Acetylglucosaminidase (EC 3.2.1.96), encoded by ENGASE. PMID 12114544.
- 2 H2O + de-Fuc, GlcNAc removed PA6 (wo peptide linkage) => 2 N-acetylneuraminate + l2n2m2mn in the cytosol. Sialidase (EC 3.2.1.18), encoded by NEU4 or ENSOARG00020008004 or NEU2. PMID 10191093.
- H2O + n2m2nm => N-acetylglucosamine + n2m2nmn in the cytosol. Endo-Beta-N-Acetylglucosaminidase (EC 3.2.1.96), encoded by ENGASE. PMID 12114544.
- (alpha-D-Glucosyl)-(alpha-D-mannosyl)8-beta-D-mannosyl-diacetylchitobiosyl-L-asparagine (protein) + H2O => (alpha-D-mannosyl)7-beta-D-mannosyl-diacetylchitobiosyl-L-asparagine, isoform A (protein) + Glucose-1,3-Mannose Oligosaccharide in the Golgi apparatus. Endomannosidase (Glc1Man-Producing), Golgi Apparatus, no gene assigned. PMID 11007802, 12770767.
- (alpha-D-Glucosyl)2-(alpha-D-mannosyl)8-beta-D-mannosyl-diacetylchitobiosyl-L-asparagine (protein) + H2O => (alpha-D-mannosyl)7-beta-D-mannosyl-diacetylchitobiosyl-L-asparagine, isoform A (protein) + (2)[Glucose-1,3]-Mannose Oligosaccharide in the Golgi apparatus. Endomannosidase (Glc2Man-Producing), Golgi Apparatus (EC 3.2.1.96), no gene assigned. PMID 11007802, 12770767.
- (alpha-D-Glucosyl)3-(alpha-D-mannosyl)8-beta-D-mannosyl-diacetylchitobiosyl-L-asparagine (protein) + H2O => (alpha-D-mannosyl)7-beta-D-mannosyl-diacetylchitobiosyl-L-asparagine, isoform A (protein) + Glucose-1,2-(2)[Glucose-1,3]-Mannose Oligosaccharide in the Golgi apparatus. Endomannosidase (Glc3Man-Producing), Golgi Apparatus (EC 3.2.1.96), no gene assigned. PMID 11007802, 12770767.
- glucosyl-(alpha-D-mannosyl)7-beta-D-mannosyl-diacetylchitobiosyl-L-asparagine, isoform C (protein) + H2O => (alpha-D-mannosyl)6-beta-D-mannosyl-diacetylchitobiosyl-L-asparagine (protein) (C) + Glucose-1,3-Mannose Oligosaccharide in the Golgi apparatus. Endomannosidase (M6Masnc-Producing), Golgi Apparatus (EC 3.2.1.96), no gene assigned. PMID 11007802.
- glucosyl-(alpha-D-mannosyl)7-beta-D-mannosyl-diacetylchitobiosyl-L-asparagine, isoform B (protein) + H2O => (alpha-D-mannosyl)6-beta-D-mannosyl-diacetylchitobiosyl-L-asparagine (protein) (B2) + Glucose-1,3-Mannose Oligosaccharide in the Golgi apparatus. Endomannosidase (M6Masnb2-Producing), Golgi Apparatus (EC 3.2.1.96), no gene assigned.
- glucosyl-(alpha-D-mannosyl)6-beta-D-mannosyl-diacetylchitobiosyl-L-asparagine (protein) + H2O => (alpha-D-mannosyl)5-beta-D-mannosyl-diacetylchitobiosyl-L-asparagine (protein) (B1) + Glucose-1,3-Mannose Oligosaccharide in the Golgi apparatus. Endomannosidase (M5Masnb1-Producing), Golgi Apparatus (EC 3.2.1.96), no gene assigned.
- PPi + trans,trans,cis-geranyl-geranyl-pp <=> dimethylallyl-PP + farnesyl-PP in the cytosol. (2E, 6E)-Farnesyl Diphosphate Synthase (EC 2.5.1.10), encoded by FDPS or GGPS1. PMID 9741684, 9054372.
- farnesyl-PP + isopentenyl-pPP => PPi + trans,trans,cis-geranyl-geranyl-pp in the cytosol. Farnesyltranstransferase (Trans, Trans, Cis-Geranylgeranyl Diphosphate-Generating) (EC 6.3.2.17), no gene assigned.
- 16 isopentenyl-pPP + trans,trans,cis-geranyl-geranyl-pp => dehydrodolichol-diphosphate + 16 PPi in the cytosol. HMR_7254 (EC 2.5.1.87), encoded by DHDDS.
- dehydrodolichol-diphosphate + H2O => dehydrodolichol-phosphate + H+ + Pi in the cytosol. HMR_7258, no gene assigned.
- dehydrodolichol-phosphate + H2O => dehydrodolichol + Pi in the cytosol. HMR_7259, no gene assigned.
- dehydrodolichol + H+ + NADPH => dolichol + NADP+ in the cytosol. HMR_7260, no gene assigned.

Genes: FDPS, GGPS1, DHDDS, DOLPP1, ENSOARG00020000882, DOLK, DPAGT1, ALG14, ALG13, ENSOARG00020008901, ALG2, ALG11, DPM3, DPM1, DPM2, ALG12, ALG3, ALG9, ALG5, ALG6, ALG8, ENSOARG00020000989, RPN1, RPN2, DAD1, STT3A, DDOST, TUSC3, STT3B, MOGS, GANAB, MAN1A2, MAN1C1, MAN1A1, LOC105605821, MAN1B1, MGAT1, MAN2A2, MAN2A1, MGAT2, MGAT3, MGAT4C, MGAT4A, MGAT4B, MGAT5, FUT8, B4GALT3, B4GALT2, B4GALT5, B4GALT1, ST6GAL1, ST6GAL2, ENSOARG00020006164, ENSOARG00020007096, ENSOARG00020008117, ENSOARG00020009021, MAN2B1, MAN2C1, ENSOARG00020022892, ENSOARG00020022932, MANBA, AGA, ENGASE, NEU4, ENSOARG00020004457, ENSOARG00020008004, NEU2, NEU1, CTSA, ENSOARG00020024808, GALNS, HEXA, ENSOARG00020021358, HEXD, FUCA2, FUCA1